L-rhamnose degradation in Paenibacillus riograndensis

Class: Carbohydrate degradation. Proteins placed by automatic annotation (unreviewed entries).

Sub-pathway: glycerone phosphate from L-rhamnose
Step 1 of 3: L-rhamnose isomerase (EC 5.3.1.14). Genes: rhaA (AMQ84_24490, A0A132TM39)
  L-rhamnopyranose = L-rhamnulose [RHEA:23160]
Step 3 of 3: rhamnulose-1-phosphate aldolase (EC 4.1.2.19). Genes: rhaD (AMQ84_24485, A0A132TN19)
  L-rhamnulose 1-phosphate = (S)-lactaldehyde + dihydroxyacetone phosphate [RHEA:19689]
